1,4-dihydroxy-2-naphthoate biosynthesis in Kutzneria kofuensis

Class: Quinol/quinone metabolism. Proteins placed by automatic annotation (unreviewed entries).

Sub-pathway: 1,4-dihydroxy-2-naphthoate from chorismate
Step 2 of 7: 2-succinyl-5-enolpyruvyl-6-hydroxy-3-cyclohexene-1-carboxylic-acid synthase (EC 2.2.1.9). Genes: menD (BJ998_004337, A0A7W9KIG0)
  isochorismate + 2-oxoglutarate + H(+) = 5-enolpyruvoyl-6-hydroxy-2-succinyl-cyclohex-3-ene-1-carboxylate + CO2 [RHEA:25593]
Step 4 of 7: o-succinylbenzoate synthase (EC 4.2.1.113). Genes: menC (BJ998_002238, A0A7W9KEM5)
  (1R,6R)-6-hydroxy-2-succinyl-cyclohexa-2,4-diene-1-carboxylate = 2-succinylbenzoate + H2O [RHEA:10196]
Step 6 of 7: 1,4-dihydroxy-2-naphthoyl-CoA synthase (EC 4.1.3.36). Genes: menB (BJ998_004336, A0A7W9KIQ1)
  2-succinylbenzoyl-CoA + H(+) = 1,4-dihydroxy-2-naphthoyl-CoA + H2O [RHEA:26562]

Not placed at a step:
Other members. Genes: BJ998_008794 (A0A7W9KRY1)
